A KEGG organism pathway
Organism: Hydrogenimonas sp. MAG (Prokaryotes > Bacteria > Campylobacterota > Hydrogenimonas)
Derived from the reference map by orthology, which does not show that the pathway is active here.

Reactions:
* beta-Alanine => Pantothenate. ATP + (R)-Pantoate + beta-Alanine <=> AMP + Diphosphate + Pantothenate (R02473, EC 6.3.2.1). Catalysed by pantoate--beta-alanine ligase: NNO_1935.
* L-Aspartate => beta-Alanine. L-Aspartate <=> beta-Alanine + CO2 (R00489, EC 4.1.1.11). Catalysed by aspartate 1-decarboxylase: NNO_2007.

The pathway described above: beta-Alanine metabolism - Hydrogenimonas sp. MAG
KEGG pathway hyo00410
Class: Metabolism > Metabolism of other amino acids
